Chromatin organisation > nucleosome remodeling > SWR1 chromatin remodeling complex > SWR1/NuA4-complexes shared module > component YAF9
Utricularia gibba, MapMan bin assignment (PLAZA 5.0)

Identifier: 12.4.4.7.2
Parent bin: Chromatin organisation > nucleosome remodeling > SWR1 chromatin remodeling complex > SWR1/NuA4-complexes shared module

Genes assigned to this bin (1):
- unitig_60.g25828
